# Nicotinate and nicotinamide metabolism - Hydrogenovibrio marinus
KEGG pathway hmar00760
Organism: Hydrogenovibrio marinus (Prokaryotes > Bacteria > other Gammaproteobacteria > Hydrogenovibrio)
Projected from a reference pathway through KEGG orthologs, so not all of it need apply to this organism.
Class: Metabolism > Metabolism of cofactors and vitamins

NAD biosynthesis, aspartate => quinolinate => NAD (module M00115, complete in this genome):
(1) L-Aspartate => Iminoaspartate. L-Aspartate + Oxygen <=> Iminoaspartate + Hydrogen peroxide (R00481, EC 1.4.3.16). Catalysed by L-aspartate oxidase: HVMH_0831.
(2) Iminoaspartate => Quinolinate. Quinolinate + 2 H2O + Orthophosphate <=> Iminoaspartate + Glycerone phosphate (R04292, EC 2.5.1.72). Catalysed by quinolinate synthase: nadA (HVMH_0945).
(3) Quinolinate => Nicotinate D-ribonucleotide. Nicotinate D-ribonucleotide + Diphosphate + CO2 <=> Quinolinate + 5-Phospho-alpha-D-ribose 1-diphosphate (R03348, EC 2.4.2.19). Catalysed by nicotinate-nucleotide pyrophosphorylase (carboxylating): nadC (HVMH_0978).
(4) Nicotinate D-ribonucleotide <=> Deamino-NAD+. ATP + Nicotinate D-ribonucleotide <=> Diphosphate + Deamino-NAD+ (R03005, EC 2.7.7.18). Catalysed by nicotinate-nucleotide adenylyltransferase: nadD (HVMH_1905).
(5) Deamino-NAD+ => NAD+. ATP + Deamino-NAD+ + L-Glutamine + H2O <=> AMP + Diphosphate + NAD+ + L-Glutamate (R00257, EC 6.3.5.1). Catalysed by NAD+ synthase (glutamine-hydrolysing): nadE (HVMH_0972).

Further reactions:
* Succinate semialdehyde => Succinate. Succinate semialdehyde + NAD+ + H2O <=> Succinate + NADH + H+ (R00713, EC 1.2.1.16). Catalysed by succinate-semialdehyde dehydrogenase / glutarate-semialdehyde dehydrogenase: HVMH_2008.
* Succinate semialdehyde => Succinate. Succinate semialdehyde + NADP+ + H2O <=> Succinate + NADPH + H+ (R00714, EC 1.2.1.16, 1.2.1.79). Catalysed by succinate-semialdehyde dehydrogenase / glutarate-semialdehyde dehydrogenase: HVMH_2008.
* Nicotinate D-ribonucleotide => Nicotinate D-ribonucleoside. Nicotinate D-ribonucleotide + H2O <=> Nicotinate D-ribonucleoside + Orthophosphate (R03346, EC 3.1.3.5). Catalysed by 5'/3'-nucleotidase: surE (HVMH_1260).
* Nicotinamide D-ribonucleotide <=> NAD+. ATP + Nicotinamide D-ribonucleotide <=> Diphosphate + NAD+ (R00137, EC 2.7.7.18). Catalysed by nicotinate-nucleotide adenylyltransferase: nadD.
* NAD+ => NADP+. ATP + NAD+ <=> ADP + NADP+ (R00104, EC 2.7.1.23). Catalysed by NAD+ kinase: nadK (HVMH_1715).
* Nicotinamide D-ribonucleotide => Nicotinate D-ribonucleotide. Nicotinamide D-ribonucleotide + H2O <=> Nicotinate D-ribonucleotide + Ammonia (R02322, EC 3.5.1.42). Catalysed by nicotinamide-nucleotide amidase: HVMH_1792.
* Nicotinamide D-ribonucleotide => Nicotinamide-beta-riboside. Nicotinamide D-ribonucleotide + H2O <=> Nicotinamide-beta-riboside + Orthophosphate (R02323, EC 3.1.3.5). Catalysed by 5'/3'-nucleotidase: surE.

Compounds on the reference map, across all species:
NAD+; NADP+; Pyruvate; Succinate; L-Aspartate; Glycerone phosphate; Fumarate; Nicotinamide; Propanoate; Succinate semialdehyde; Nicotinate; 4-Aminobutanoate; Nicotinamide D-ribonucleotide; Nicotine; Deamino-NAD+; 2,3-Dimethylmaleate; 6-Hydroxynicotinate; (S)-6-Hydroxynicotine; 2,5-Dihydroxypyridine; Nicotinate D-ribonucleotide; 6-Hydroxypseudooxynicotine; Maleic acid; Maleamate; Methylitaconate; 1-Methylnicotinamide; 2-Methyleneglutarate; (R)-6-Hydroxynicotine; 2,6-Dihydroxypyridine; Nicotinamide-beta-riboside; 2,3,6-Trihydroxypyridine; (2R,3S)-2,3-Dimethylmalate; Quinolinate; 6-Oxo-1,4,5,6-tetrahydronicotinate; Nicotinurate; Iminoaspartate; Nicotinate D-ribonucleoside; N1-Methyl-2-pyridone-5-carboxamide; N1-Methyl-4-pyridone-5-carboxamide; 1-Methylpyrrolinium; 2,6-Dihydroxynicotinate; 2,6-Dihydroxypseudooxynicotine; 4-Methylaminobutyrate; 2,6-Dihydroxy-N-methylmyosmine; Blue pigment; 2-Formylglutarate; (R)-Nicotine; (S)-2-(Hydroxymethyl)glutarate; N-Formylmaleamic acid; 4-Oxo-1-(3-pyridyl)-1-butanone; 3-Succinoylpyridine; 6-Hydroxy-3-succinoylpyridine; Pseudooxynicotine; 3,3'-Bipyridine-2,2',5,5',6,6'-hexol; 5-(N-Methyl-4,5-dihydro-1H-pyrrol-2-yl)pyridin-2-ol; N-Methylmyosmine

Modules complete in this genome:
* NAD biosynthesis, aspartate => quinolinate => NAD (M00115)

Related pathways:
* Citrate cycle (TCA cycle); Alanine, aspartate and glutamate metabolism; Pyruvate metabolism; C5-Branched dibasic acid metabolism
